NADH dehydrogenase in Methylobacillus flagellatus KT

Genome GCF_000013705.1 (Betaproteobacteria); 14 of 15 orthologous groups present.

- NuoB, NADH:ubiquinone oxidoreductase 20 kD subunit (chain B) or related Fe-S oxidoreductase (COG0377; EC 7.1.1.2): MFLA_RS10515 (WP_011480281.1, 158 aa)
  a ubiquinone + NADH + 5 H(+)(in) = a ubiquinol + NAD(+) + 4 H(+)(out)
- NuoD, NADH:ubiquinone oxidoreductase 49 kD subunit (chain D) (COG0649; EC 7.1.1.2): MFLA_RS10505 (WP_011480279.1, 417 aa)
  a ubiquinone + NADH + 5 H(+)(in) = a ubiquinol + NAD(+) + 4 H(+)(out)
- NuoK, NADH:ubiquinone oxidoreductase subunit 11 or 4L (chain K) (COG0713; EC 7.1.1.2): MFLA_RS10470 (WP_011480272.1, 102 aa)
  a ubiquinone + NADH + 5 H(+)(in) = a ubiquinol + NAD(+) + 4 H(+)(out)
- NuoA, NADH:ubiquinone oxidoreductase subunit 3 (chain A) (COG0838; EC 7.1.1.2): MFLA_RS10520 (WP_011480282.1, 118 aa)
  a ubiquinone + NADH + 5 H(+)(in) = a ubiquinol + NAD(+) + 4 H(+)(out)
- NuoJ, NADH:ubiquinone oxidoreductase subunit 6 (chain J) (COG0839; EC 7.1.1.2): MFLA_RS10475 (WP_011480273.1, 212 aa)
  a ubiquinone + NADH + 5 H(+)(in) = a ubiquinol + NAD(+) + 4 H(+)(out)
- NuoC, NADH:ubiquinone oxidoreductase 27 kD subunit (chain C) (COG0852; EC 7.1.1.2): MFLA_RS10510 (WP_011480280.1, 197 aa)
  a ubiquinone + NADH + 5 H(+)(in) = a ubiquinol + NAD(+) + 4 H(+)(out)
- NuoH, NADH:ubiquinone oxidoreductase subunit 1 (chain H) (COG1005; EC 7.1.1.2): MFLA_RS10485 (WP_011480275.1, 339 aa)
  a ubiquinone + NADH + 5 H(+)(in) = a ubiquinol + NAD(+) + 4 H(+)(out)
- NuoN, NADH:ubiquinone oxidoreductase subunit 2 (chain N) (COG1007; EC 7.1.1.2): MFLA_RS10455 (WP_011480269.1, 482 aa)
  a ubiquinone + NADH + 5 H(+)(in) = a ubiquinol + NAD(+) + 4 H(+)(out)
- NuoM, NADH:ubiquinone oxidoreductase subunit 4 (chain M) (COG1008; EC 7.1.1.2): MFLA_RS10460 (WP_011480270.1, 495 aa)
  a ubiquinone + NADH + 5 H(+)(in) = a ubiquinol + NAD(+) + 4 H(+)(out)
- NuoL, Membrane H+-translocase/NADH:ubiquinone oxidoreductase subunit 5 (chain L)/Multisubunit Na+/H+ antiporter, MnhA subunit (COG1009; EC 7.1.1.2): MFLA_RS02985 (WP_011478949.1, 966 aa), MFLA_RS10465 (WP_011480271.1, 670 aa)
  a ubiquinone + NADH + 5 H(+)(in) = a ubiquinol + NAD(+) + 4 H(+)(out)
- NuoG, NADH dehydrogenase/NADH:ubiquinone oxidoreductase 75 kD subunit (chain G) (COG1034; EC 7.1.1.2): MFLA_RS10490 (WP_011480276.1, 808 aa)
  a ubiquinone + NADH + 5 H(+)(in) = a ubiquinol + NAD(+) + 4 H(+)(out)
- NuoI, Formate hydrogenlyase subunit 6/NADH:ubiquinone oxidoreductase 23 kD subunit (chain I) (COG1143; EC 7.1.1.2): MFLA_RS10480 (WP_011480274.1, 163 aa), MFLA_RS14330 (WP_011479103.1, 85 aa)
  a ubiquinone + NADH + 5 H(+)(in) = a ubiquinol + NAD(+) + 4 H(+)(out)
- NuoF, NADH:ubiquinone oxidoreductase, NADH-binding 51 kD subunit (chain F) (COG1894; EC 7.1.1.2): MFLA_RS03695 (WP_011479086.1, 516 aa), MFLA_RS10495 (WP_011480277.1, 441 aa)
  a ubiquinone + NADH + 5 H(+)(in) = a ubiquinol + NAD(+) + 4 H(+)(out)
- NuoE, NADH:ubiquinone oxidoreductase 24 kD subunit (chain E) (COG1905; EC 7.1.1.2): MFLA_RS03700 (WP_011479087.1, 156 aa), MFLA_RS10500 (WP_011480278.1, 159 aa)
  a ubiquinone + NADH + 5 H(+)(in) = a ubiquinol + NAD(+) + 4 H(+)(out)
Not found in this genome: NDUFA12 (COG3761)
